# Ribosome - Tenacibaculum pacificus
KEGG pathway tpac03010
Organism: Tenacibaculum pacificus (Prokaryotes > Bacteria > Bacteroidota > Tenacibaculum)
Genes are placed on KEGG's reference pathway by orthology. The organism may not use every step.
Class: Genetic Information Processing > Translation

Genes
- rpsA (PG913_05695): 30S ribosomal protein S1 [K02945]
- rpsB (PG913_01795): 30S ribosomal protein S2 [K02967]
- rpsC (PG913_09210): 30S ribosomal protein S3 [K02982]
- rpsD (PG913_09110): 30S ribosomal protein S4 [K02986]
- rpsE (PG913_09150): 30S ribosomal protein S5 [K02988]
- rpsF (PG913_07100): 30S ribosomal protein S6 [K02990]
- rpsG (PG913_09255): 30S ribosomal protein S7 [K02992]
- rpsH (PG913_09165): 30S ribosomal protein S8 [K02994]
- rpsI (PG913_01800): 30S ribosomal protein S9 [K02996]
- rpsJ (PG913_09245): 30S ribosomal protein S10 [K02946]
- rpsL (PG913_09260): 30S ribosomal protein S12 [K02950]
- rpsM (PG913_09120): 30S ribosomal protein S13 [K02952]
- rpsN (PG913_09175): 30S ribosomal protein S14 [K02954]
- rpsO (PG913_02325): 30S ribosomal protein S15 [K02956]
- PG913_11335: 30S ribosomal protein S16 [K02959]
- rpsQ (PG913_09195): 30S ribosomal protein S17 [K02961]
- rpsR (PG913_07095): 30S ribosomal protein S18 [K02963]
- rpsS (PG913_09220): 30S ribosomal protein S19 [K02965]
- rpsT (PG913_11045): 30S ribosomal protein S20 [K02968]
- rpsU (PG913_03020): 30S ribosomal protein S21 [K02970]
- rplA (PG913_03080): 50S ribosomal protein L1 [K02863]
- rplB (PG913_09225): 50S ribosomal protein L2 [K02886]
- rplC (PG913_09240): 50S ribosomal protein L3 [K02906]
- rplD (PG913_09235): 50S ribosomal protein L4 [K02926]
- rplE (PG913_09180): 50S ribosomal protein L5 [K02931]
- rplF (PG913_09160): 50S ribosomal protein L6 [K02933]
- rplL (PG913_03090): 50S ribosomal protein L7/L12 [K02935]
- rplI (PG913_07090): 50S ribosomal protein L9 [K02939]
- rplJ (PG913_03085): 50S ribosomal protein L10 [K02864]
- rplK (PG913_03075): 50S ribosomal protein L11 [K02867]
- rplM (PG913_01805): 50S ribosomal protein L13 [K02871]
- rplN (PG913_09190): 50S ribosomal protein L14 [K02874]
- rplO (PG913_09140): 50S ribosomal protein L15 [K02876]
- rplP (PG913_09205): 50S ribosomal protein L16 [K02878]
- rplQ (PG913_09100): 50S ribosomal protein L17 [K02879]
- rplR (PG913_09155): 50S ribosomal protein L18 [K02881]
- rplS (PG913_07895): 50S ribosomal protein L19 [K02884]
- rplU (PG913_00515): 50S ribosomal protein L21 [K02888]
- rplV (PG913_09215): 50S ribosomal protein L22 [K02890]
- rplW (PG913_09230): 50S ribosomal protein L23 [K02892]
- rplX (PG913_09185): 50S ribosomal protein L24 [K02895]
- PG913_00315: 50S ribosomal protein L25/general stress protein Ctc [K02897]
- rpmB (PG913_04110): 50S ribosomal protein L28 [K02902]
- rpmC (PG913_09200): 50S ribosomal protein L29 [K02904]
- rpmD (PG913_09145): 50S ribosomal protein L30 [K02907]
- PG913_03350: type B 50S ribosomal protein L31 [K02909]
- rpmF (PG913_01495): 50S ribosomal protein L32 [K02911]
- rpmG (PG913_04115): 50S ribosomal protein L33 [K02913]
- rpmH (PG913_07650): 50S ribosomal protein L34 [K02914]
- rpmI (PG913_10760): 50S ribosomal protein L35 [K02916]
- ykgO (PG913_09125): type B 50S ribosomal protein L36 [K02919]
- PG913_08925: 16S ribosomal RNA [K01977]
- PG913_01105: 23S ribosomal RNA [K01980]
- PG913_01080: 23S ribosomal RNA [K01980]
- PG913_00375: 23S ribosomal RNA [K01980]
- rrf (PG913_00380): 5S ribosomal RNA [K01985]
